Organism: Mus musculus (translated from human by orthology)
Modification: phosphorylation
Evidence: text mining, prediction, high-throughput screens or automatic expansion of pathway diagrams; not curated as such by hand; the effect may be indirect

Proteins and sites reported downstream:
- Nos3: Ser1178 [Sparser; PMID 25136621]

Upstream protein: Chga
Protein name: Chromogranin-A